Organism: Flavobacterium suncheonense GH29-5 = DSM 17707. Proteins placed by automatic annotation (unreviewed entries).

Sub-pathway: XMP from IMP
Step 1 of 1: IMP dehydrogenase (EC 1.1.1.205). Genes: guaB (Q764_12530, A0A0A2M4Z1)
  IMP + NAD(+) + H2O = XMP + NADH + H(+) [RHEA:11708]

Pathway: XMP biosynthesis via de novo pathway (purine metabolism) in Flavobacterium suncheonense GH29-5 = DSM 17707.
